Ascorbate biosynthesis

Organism: Triticum spelta subsp. spelta
Source: Plant Reactome R-TSP-1119410; GO: L-ascorbic acid biosynthetic process (GO:0019853)

Inferred computationally, by protein orthology, from the curated rice pathway; names of forms and residue numbers follow that pathway's proteins.

Part of: Cofactor biosyntheses

Steps in order:

Step 1. Conversion of G6P to F6P
Outputs: Fru(6)P
Compartment: cytosol
Catalyst: glucose 6-phosphate isomerases, glucose-6-phosphate isomerase activity (EC 5.3.1.9)
Where:
  Fru(6)P = beta-D-fructofuranose 6-phosphate(2-)
  glucose 6-phosphate isomerases = any of Homologues of glucose-6-phosphate isomerase A, Homologues of glucose-6-phosphate isomerase
  Homologues of glucose-6-phosphate isomerase A = any of TraesTSP1D01G049700, TraesTSP1B01G056200, TraesTSP1A01G050600
  Homologues of glucose-6-phosphate isomerase = any of TraesTSP5B01G265300, TraesTSP5D01G273500, TraesTSP5A01G259000
Next: step 2
Leads on, in another pathway, to: mannose-6-phosphate->fructose-6-phosphate (in Mannose degradation)

Step 2. Conversion of F6P to M6P
Fru(6)P => Man6P
Compartment: cytosol
Catalyst: Homologues of mannose-6-phosphate isomerase, mannose-6-phosphate isomerase activity (EC 5.3.1.8)
Where:
  Man6P = D-mannopyranose 6-phosphate(2-)
  Homologues of mannose-6-phosphate isomerase = any of TraesTSP3D01G043800, TraesTSP3A01G045800, TraesTSP3B01G051400
Follows, from another pathway: Mannokinase (in GDP-mannose metabolism)
Next: step 3

Step 3. Conversion of M6P to M1P
Man6P => alpha-D-mannose 1-phosphate
Compartment: cytosol
Catalyst: Homologues of phosphomannomutase, phosphomannomutase activity (EC 5.4.2.8)
Where:
  Homologues of phosphomannomutase = any of TraesTSP7A01G093900, TraesTSP4D01G254400, TraesTSP7D01G097500, TraesTSP2B01G650600, TraesTSP4B01G256000, TraesTSP2A01G612100, TraesTSP4A01G419700, TraesTSP2D01G630000
Follows, from another pathway: Mannokinase (in GDP-mannose metabolism)
Next: step 4

Step 4. Conversion of M1P to GDP-mannose
alpha-D-mannose 1-phosphate + GTP => GDP-Man + PPi
Compartment: cytosol
Catalyst: Homologues of mannose-1-phosphate guanyltransferase, mannose-1-phosphate guanylyltransferase (GTP) activity (EC 2.7.7.13)
Where:
  GDP-Man = GDP-alpha-D-mannose(2-)
  Homologues of mannose-1-phosphate guanyltransferase = any of TraesTSP3D01G386600, TraesTSP3A01G386900, TraesTSP3B01G428600
Next: step 5

Step 5. Conversion of GDP-mannose to GDP-galactose
GDP-Man => GDP-L-galactose
Compartment: cytosol
Catalyst: Homologues of GDP-D-mannose-3,5-epimerase, GDP-mannose 3,5-epimerase activity (EC 5.1.3.18)
Where:
  Homologues of GDP-D-mannose-3,5-epimerase = any of TraesTSP1B01G461200, TraesTSP1D01G449000, TraesTSP1A01G437800

Step 6. Conversion of G1P to L-Gal
alpha-L-galactose-1-phosphate [cytosol] + H2O => L-galactose [cytosol] + Pi [cytosol]
Catalyst: Homologues of IMP-1 [cytosol], L-galactose-1-phosphate phosphatase activity
Where:
  alpha-L-galactose-1-phosphate = beta-L-galactose 1-phosphate
  L-galactose = alpha-L-galactose
  Homologues of IMP-1 = any of TraesTSP4B01G165800, TraesTSP4A01G170900, TraesTSP4D01G160100
Next: step 7

Step 7. Conversion of L-Gal to L-galactono-1,4-lactone
NAD+ + L-galactose => NADH + H+ + L-galactono-1,4-lactone
Compartment: cytosol
Catalyst: Homologues of L-galactose dehydrogenase, L-galactose dehydrogenase activity (EC 1.1.1.316)
Where:
  Homologues of L-galactose dehydrogenase = any of TraesTSP5D01G075700, TraesTSP5A01G061700, TraesTSP5B01G066500
Next: step 8

Step 8. Formation of ascorbate from L-galactono-1,4-lactone
2 ferricytochrome c [mitochondrial inner membrane] + L-galactono-1,4-lactone [cytosol] => 2 ferrocytochrome c [mitochondrial inner membrane] + 3 H+ [mitochondrial intermembrane space] + AscH- [cytosol]
Catalyst: Homologues of FAD-binding and arabino-lactone oxidase domains containing protein [mitochondrial inner membrane], galactonolactone dehydrogenase activity (EC 1.3.2.3)
Where:
  AscH- = L-ascorbate
  Homologues of FAD-binding and arabino-lactone oxidase domains containing protein = any of TraesTSP5B01G144900, TraesTSP5A01G141000, TraesTSP5D01G153800

Members (32): TraesTSP1A01G050600, TraesTSP1A01G437800, TraesTSP1B01G056200, TraesTSP1B01G461200, TraesTSP1D01G049700, TraesTSP1D01G449000, TraesTSP2A01G612100, TraesTSP2B01G650600, TraesTSP2D01G630000, TraesTSP3A01G045800, TraesTSP3A01G386900, TraesTSP3B01G051400, TraesTSP3B01G428600, TraesTSP3D01G043800, TraesTSP3D01G386600, TraesTSP4A01G170900, TraesTSP4A01G419700, TraesTSP4B01G165800, TraesTSP4B01G256000, TraesTSP4D01G160100, TraesTSP4D01G254400, TraesTSP5A01G061700, TraesTSP5A01G141000, TraesTSP5A01G259000, TraesTSP5B01G066500, TraesTSP5B01G144900, TraesTSP5B01G265300, TraesTSP5D01G075700, TraesTSP5D01G153800, TraesTSP5D01G273500, TraesTSP7A01G093900, TraesTSP7D01G097500